ROS detoxification in Klebsiella pneumoniae ERR2221372
Subsystem of AGORA2 Klebsiella pneumoniae ERR2221372, a genome-scale metabolic model of Klebsiella pneumoniae ERR2221372, version 2.01. It holds 3 reactions and 6 genes.
Reactions are grouped by the subsystem they have in other AGORA2 strains.

reaction | equation | compartment | EC | gene rule | PMID
SPODM: Superoxide Dismutase | 2 H+ + 2 superoxide -> Hydrogen peroxide + O2 | cytoplasm | 1.15.1.1 | ERR2221372.contigs.RAST.CDS.349 or ERR2221372.contigs.RAST.CDS.4649 or ERR2221372.contigs.RAST.CDS.4659 | -
THIORDXi: hydrogen peroxide reductase (thioredoxin) | Hydrogen peroxide + Reduced thioredoxin -> 2 H2O + Oxidized thioredoxin | cytoplasm | 1.11.1.7 | ERR2221372.contigs.RAST.CDS.241 | -
r0010: Hydrogen-Peroxide:Hydrogen-Peroxide Oxidoreductase Ec:1.11.1.6 | 2 Hydrogen peroxide -> 2 H2O + O2 | cytoplasm | 1.11.1.6 | ERR2221372.contigs.RAST.CDS.4836 or ERR2221372.contigs.RAST.CDS.3369 | -

Genes: ERR2221372.contigs.RAST.CDS.349, ERR2221372.contigs.RAST.CDS.4649, ERR2221372.contigs.RAST.CDS.4659, ERR2221372.contigs.RAST.CDS.241, ERR2221372.contigs.RAST.CDS.4836, ERR2221372.contigs.RAST.CDS.3369